Protoporphyrin-IX biosynthesis in Microscilla marina ATCC 23134

Class: Porphyrin-containing compound metabolism. Proteins placed by automatic annotation (unreviewed entries).

Sub-pathway: 5-aminolevulinate from L-glutamyl-tRNA(Glu)
Step 1 of 2: glutamyl-tRNA reductase (EC 1.2.1.70). Genes: hemA (M23134_00183, A1ZL63)
  (S)-4-amino-5-oxopentanoate + tRNA(Glu) + NADP(+) = L-glutamyl-tRNA(Glu) + NADPH + H(+) [RHEA:12344]
Step 2 of 2: glutamate-1-semialdehyde 2,1-aminomutase (EC 5.4.3.8). Genes: hemL (M23134_05579, A1ZI39)
  (S)-4-amino-5-oxopentanoate = 5-aminolevulinate [RHEA:14265]

Sub-pathway: coproporphyrinogen-III from 5-aminolevulinate
Step 1 of 4: porphobilinogen synthase (EC 4.2.1.24). Genes: M23134_06037 (A1ZZR2)
  2 5-aminolevulinate = porphobilinogen + 2 H2O + H(+) [RHEA:24064]
Step 4 of 4: uroporphyrinogen decarboxylase (EC 4.1.1.37). Genes: hemE (M23134_05564, A1ZY25)
  uroporphyrinogen III + 4 H(+) = coproporphyrinogen III + 4 CO2 [RHEA:19865]

Sub-pathway: protoporphyrinogen-IX from coproporphyrinogen-III (AdoMet route)
Step 1 of 1: coproporphyrinogen dehydrogenase (EC 1.3.98.3). Genes: M23134_05182 (A1ZDD7)
  coproporphyrinogen III + 2 S-adenosyl-L-methionine = protoporphyrinogen IX + 2 5'-deoxyadenosine + 2 L-methionine + 2 CO2 [RHEA:15425]
